Organism: Hordeum vulgare
Source: MapMan bin assignment (PLAZA 5.0)

Genes assigned to this bin (31):
Horvu_MOREX_1H01G474800, Horvu_MOREX_3H01G513400, Horvu_MOREX_1H01G474900, Horvu_MOREX_2H01G772300, Horvu_MOREX_3H01G496600, Horvu_MOREX_5H01G320800, Horvu_MOREX_4H01G144500, Horvu_MOREX_3H01G429900, Horvu_MOREX_6H01G394100, Horvu_MOREX_7H01G449900, Horvu_MOREX_3H01G415900, Horvu_MOREX_3H01G330600, Horvu_MOREX_3H01G513300, Horvu_MOREX_4H01G001200, Horvu_MOREX_1H01G491700, Horvu_MOREX_1H01G447000, Horvu_MOREX_2H01G470400, Horvu_MOREX_4H01G405400, Horvu_MOREX_4H01G144400, Horvu_MOREX_2H01G568800, Horvu_MOREX_4H01G492700, Horvu_MOREX_6H01G044000, Horvu_MOREX_2H01G117500, Horvu_MOREX_1H01G311700, Horvu_MOREX_4H01G421700,
Horvu_MOREX_2H01G440300, Horvu_MOREX_5H01G219000, Horvu_MOREX_2H01G575200, Horvu_MOREX_5H01G218800, Horvu_MOREX_4H01G268000, Horvu_MOREX_3H01G197800

MapMan bin: RNA biosynthesis > transcriptional regulation > transcription factor (OFP)
Identifier: 15.5.35
Parent bin: RNA biosynthesis > transcriptional regulation
